Organism: Ovis aries

Receptors in cell-cell communication lists:
- CFTR (Cystic fibrosis transmembrane conductance regulator): listed by ConnectomeDB2025; inferred from the human pair; PMID 19847291
- HTR1B: listed by ConnectomeDB2025; inferred from the human pair; PMID 19211900
- HTR1D: listed by ConnectomeDB2025; inferred from the human pair; PMID 19211900
- HTR4: listed by ConnectomeDB2025; inferred from the human pair; PMID 19211900

Ligand: S100A10